A KEGG organism pathway
Organism: Dolichospermum sp. UHCC 0315A (Prokaryotes > Bacteria > Cyanobacteriota > Dolichospermum)
Projected from a reference pathway through KEGG orthologs, so not all of it need apply to this organism.

## Reactions
  Plastoquinol + Oxidized plastocyanin => Plastoquinone + Reduced plastocyanin. Plastoquinol + 2 Oxidized plastocyanin + 2 H+ <=> Plastoquinone + 2 Reduced plastocyanin + 4 H+ (R03817, EC 7.1.1.6). Catalysed by cytochrome b6-f complex iron-sulfur subunit: petC1 (BMF77_01134), petC (BMF77_03986).
  Plastoquinone + H2O => Plastoquinol + Oxygen. 2 H2O + 2 Plastoquinone + 4 hn <=> Oxygen + 2 Plastoquinol (R09503, EC 1.10.3.9). Catalysed by photosystem II P680 reaction center D1 protein: psbA2_1 (BMF77_01077), psbA2_2 (BMF77_01268), psbA2_3 (BMF77_03632); photosystem II P680 reaction center D2 protein: psbD1_1 (BMF77_00485), psbD1_2 (BMF77_04541).
  Reduced plastocyanin + Oxidized ferredoxin => Oxidized plastocyanin + Reduced ferredoxin. Reduced plastocyanin + Oxidized ferredoxin + hn <=> Oxidized plastocyanin + Reduced ferredoxin (R09542, EC 1.97.1.12). Catalysed by photosystem I P700 chlorophyll a apoprotein A1: psaA_2 (BMF77_03920); photosystem I P700 chlorophyll a apoprotein A2: psaB1 (BMF77_03919); photosystem I iron-sulfur center: psaC (BMF77_00443).

## Other genes on the map
  psbB (BMF77_00162): Photosystem II CP47 reaction center protein [K02704]
  psbC (BMF77_00486): Photosystem II CP43 reaction center protein [K02705]
  psbE (BMF77_03897): Cytochrome b559 subunit alpha [K02707]
  psbF (BMF77_03896): Cytochrome b559 subunit beta [K02708]
  psbH (BMF77_00107): Photosystem II reaction center protein H [K02709]
  psbK (BMF77_00624): Photosystem II reaction center protein K [K02712]
  psbO (BMF77_03890): Photosystem II manganese-stabilizing polypeptide [K02716]
  BMF77_00756: hypothetical protein [K02717]
  psbT (BMF77_00161): Photosystem II reaction center protein T [K02718]
  psbU (BMF77_00939): Photosystem II 12 kDa extrinsic protein [K02719]
  psbV (BMF77_01400): Cytochrome c-550 [K02720]
  psbX (BMF77_00843): Photosystem II reaction center X protein [K02722]
  psbY (BMF77_01361): Photosystem II protein Y [K02723]
  psbZ (BMF77_02199): Photosystem II reaction center protein Z [K02724]
  BMF77_01493: Photosystem II lipoprotein Psb27 [K08902]
  BMF77_04571: Photosystem II reaction center Psb28 protein [K08903]
  psaD (BMF77_04277): Photosystem I reaction center subunit II [K02692]
  psaE (BMF77_04563): Photosystem I reaction center subunit IV [K02693]
  psaF (BMF77_03482): Photosystem I reaction center subunit III [K02694]
  psaI (BMF77_03895): Photosystem I reaction center subunit VIII [K02696]
  psaJ (BMF77_03483): Photosystem I reaction center subunit IX [K02697]
  psaK_1 (BMF77_02270): Photosystem I reaction center subunit PsaK [K02698]
  psaK_2 (BMF77_02798): Photosystem I reaction center subunit PsaK [K02698]
  psaL (BMF77_03484): Photosystem I reaction center subunit XI [K02699]
  psaM (BMF77_03642): Photosystem I reaction center subunit XII [K02700]
  psaX (BMF77_03839): Photosystem I 4.8 kDa protein [K02702]
  petA (BMF77_01135): Cytochrome f [K02634]
  petB (BMF77_02949): Cytochrome b6 [K02635]
  petD (BMF77_02948): Cytochrome b6-f complex subunit 4 [K02637]
  petL (BMF77_03925): Cytochrome b6-f complex subunit 6 [K02642]
  petM (BMF77_02511): Cytochrome b6-f complex subunit 7 [K02643]
  petE (BMF77_03623): Plastocyanin [K02638]
  fdxH1 (BMF77_01935): Ferredoxin, heterocyst [K02639]
  BMF77_02091: Ferredoxin-1 [K02639]
  petF1 (BMF77_04369): Ferredoxin-1 [K02639]
  BMF77_04777: Ferredoxin [K02639]
  petH (BMF77_00360): Ferredoxin--NADP reductase [K02641; EC 1.18.1.2]
  petJ_1 (BMF77_01458): Cytochrome c6 [K08906]
  petJ_2 (BMF77_03369): Cytochrome c6 [K08906]
  atpC (BMF77_04093): ATP synthase epsilon chain [K02114]
  atpD (BMF77_04094): ATP synthase subunit beta [K02112; EC 7.1.2.2, 7.2.2.1]
  atpG_1 (BMF77_02847): ATP synthase gamma chain [K02115]
  atpA (BMF77_02848): ATP synthase subunit alpha [K02111; EC 7.1.2.2, 7.2.2.1]
  atpH (BMF77_02850): ATP synthase subunit delta [K02113]
  atpF (BMF77_02851): ATP synthase subunit b [K02109]
  atpG_2 (BMF77_02852): ATP synthase subunit b' [K02109]
  atpE (BMF77_02853): ATP synthase subunit c [K02110]
  atpB (BMF77_02854): ATP synthase subunit a [K02108]

This pathway is Photosynthesis - Dolichospermum sp. UHCC 0315A.
KEGG pathway dou00195
Class: Metabolism > Energy metabolism

## Modules complete in this genome
  F-type ATPase, prokaryotes and chloroplasts (M00157)
  Photosystem II (M00161)
  Photosystem I (M00163)
